Organism: Streptacidiphilus pinicola. Proteins placed by automatic annotation (unreviewed entries).

Sub-pathway: L-tryptophan from chorismate
Step 1 of 5: anthranilate synthase (EC 4.1.3.27). Genes: trpE (DN069_16750, A0A2X0J2P8)
  chorismate + L-glutamine = anthranilate + pyruvate + L-glutamate + H(+) [RHEA:21732]
Step 2 of 5: anthranilate phosphoribosyltransferase (EC 2.4.2.18). Genes: trpD (DN069_12000, A0A2X0J554)
  N-(5-phospho-beta-D-ribosyl)anthranilate + diphosphate = 5-phospho-alpha-D-ribose 1-diphosphate + anthranilate [RHEA:11768]
Step 3 of 5: phosphoribosylanthranilate isomerase (EC 5.3.1.24); 1-(5-phosphoribosyl)-5-[(5-phosphoribosylamino)methylideneamino]imidazole-4-carboxamide isomerase (EC 5.3.1.16). Genes: priA (DN069_16805, A0A2X0J2R1)
  N-(5-phospho-beta-D-ribosyl)anthranilate = 1-(2-carboxyphenylamino)-1-deoxy-D-ribulose 5-phosphate [RHEA:21540]
  1-(5-phospho-beta-D-ribosyl)-5-[(5-phospho-beta-D-ribosylamino)methylideneamino]imidazole-4-carboxamide = 5-[(5-phospho-1-deoxy-D-ribulos-1-ylimino)methylamino]-1-(5-phospho-beta-D-ribosyl)imidazole-4-carboxamide [RHEA:15469]
Step 4 of 5: indole-3-glycerol-phosphate synthase (EC 4.1.1.48). Genes: trpC (DN069_16730, A0A2X0IHD6), trpC (DN069_13915, A0A2X0IP98)
  1-(2-carboxyphenylamino)-1-deoxy-D-ribulose 5-phosphate + H(+) = (1S,2R)-1-C-(indol-3-yl)glycerol 3-phosphate + CO2 + H2O [RHEA:23476]
Step 5 of 5: tryptophan synthase (EC 4.2.1.20). Genes: trpA (DN069_16715, A0A2X0KAT7), trpB (DN069_16720, A0A2X0KBU3), trpA (DN069_13905, A0A2X0KCV2), trpB (DN069_13910, A0A2X0KDS0)
  (1S,2R)-1-C-(indol-3-yl)glycerol 3-phosphate + L-serine = D-glyceraldehyde 3-phosphate + L-tryptophan + H2O [RHEA:10532]

Pathway: L-tryptophan biosynthesis (amino-acid biosynthesis) in Streptacidiphilus pinicola.
